A KEGG organism pathway
Organism: Aeromonas simiae (Prokaryotes > Bacteria > other Gammaproteobacteria > Aeromonas)
The steps and any description are KEGG's general ones. This genome's genes are matched to them by orthology.

## Reaction sequence 1
1. Acetyl-CoA <=> Acetyl phosphate. Acetyl-CoA + Orthophosphate <=> CoA + Acetyl phosphate (R00230, EC 2.3.1.8). Catalysed by phosphate acetyltransferase: FE240_02790.
2. Acetyl phosphate <=> Acetate. ATP + Acetate <=> ADP + Acetyl phosphate (R00315, EC 2.7.2.1). Catalysed by acetate kinase: FE240_02795, FE240_03035.

## Reaction sequence 2 (genes listed for only part of it)
1. Acetyl-CoA => Pyruvate. 2 Reduced ferredoxin + Acetyl-CoA + CO2 + 2 H+ <=> 2 Oxidized ferredoxin + Pyruvate + CoA (R01196, EC 1.2.7.1). Catalysed by pyruvate-ferredoxin/flavodoxin oxidoreductase: nifJ (FE240_12150). Alternatively: Pyruvate + CoA + Oxidized flavodoxin <=> Acetyl-CoA + CO2 + Reduced flavodoxin (R10866, EC 1.2.8.1). Catalysed by pyruvate-ferredoxin/flavodoxin oxidoreductase: nifJ.
2. Pyruvate => Phosphoenolpyruvate. ATP + Pyruvate + H2O <=> AMP + Phosphoenolpyruvate + Orthophosphate (R00199, EC 2.7.9.2). Catalysed by pyruvate, water dikinase: ppsA (FE240_07365).
3. Phosphoenolpyruvate => Oxaloacetate. Orthophosphate + Oxaloacetate <=> H2O + Phosphoenolpyruvate + CO2 (R00345, EC 4.1.1.31). Catalysed by phosphoenolpyruvate carboxylase: FE240_17240.
4. Oxaloacetate => (S)-Malate. (S)-Malate + NAD+ <=> Oxaloacetate + NADH + H+ (R00342, EC 1.1.1.37). Catalysed by malate dehydrogenase: mdh (FE240_16080).
5. (S)-Malate <=> Fumarate. (S)-Malate <=> Fumarate + H2O (R01082, EC 4.2.1.2). Catalysed by fumarate hydratase, class I: FE240_07135; fumarate hydratase, class II: fumC (FE240_13565).
6. Fumarate <=> Succinate. Quinone + Succinate <=> Hydroquinone + Fumarate (R02164, EC 1.3.5.1). Catalysed by succinate dehydrogenase flavoprotein subunit: sdhA (FE240_07075); succinate dehydrogenase iron-sulfur subunit: FE240_07080; succinate dehydrogenase cytochrome b subunit: sdhC (FE240_07065); succinate dehydrogenase membrane anchor subunit: sdhD (FE240_07070); succinate dehydrogenase flavoprotein subunit: frdA (FE240_02515); succinate dehydrogenase iron-sulfur subunit: FE240_02510; succinate dehydrogenase subunit C: FE240_02505; succinate dehydrogenase subunit D: frdD (FE240_02500).
7. Succinate => Succinyl-CoA. ATP + Succinate + CoA <=> ADP + Orthophosphate + Succinyl-CoA (R00405, EC 6.2.1.5). Catalysed by succinyl-CoA synthetase alpha subunit: sucD (FE240_07100); succinyl-CoA synthetase beta subunit: sucC (FE240_07095).
8. Succinyl-CoA => 2-Oxoglutarate. Reaction R01197. No gene is listed for this step.
9. 2-Oxoglutarate => Isocitrate. Isocitrate + NADP+ <=> 2-Oxoglutarate + CO2 + NADPH + H+ (R00267, EC 1.1.1.42). Catalysed by isocitrate dehydrogenase: FE240_06175.
10. Isocitrate => cis-Aconitate. Isocitrate <=> cis-Aconitate + H2O (R01900, EC 4.2.1.3). Catalysed by aconitate hydratase 2 / 2-methylisocitrate dehydratase: acnB (FE240_14090).
11. cis-Aconitate => Citrate. Citrate <=> cis-Aconitate + H2O (R01325, EC 4.2.1.3). Catalysed by aconitate hydratase 2 / 2-methylisocitrate dehydratase: acnB.
12. Citrate => (3S)-Citryl-CoA. Reaction R01322. No gene is listed for this step.
13. (3S)-Citryl-CoA => Oxaloacetate + Acetyl-CoA. Reaction R00354. No gene is listed for this step.

## Further reactions
  Acetyl-CoA => Malonyl-CoA. ATP + Acetyl-CoA + HCO3- <=> ADP + Orthophosphate + Malonyl-CoA (R00742, EC 6.4.1.2). Catalysed by acetyl-CoA carboxylase, biotin carboxylase subunit: accC (FE240_04740); acetyl-CoA carboxylase carboxyl transferase subunit alpha: accA (FE240_11645); acetyl-CoA carboxylase carboxyl transferase subunit beta: FE240_07770; acetyl-CoA carboxylase biotin carboxyl carrier protein: FE240_04745.
  Acetoacetyl-CoA => Acetyl-CoA. 2 Acetyl-CoA <=> CoA + Acetoacetyl-CoA (R00238, EC 2.3.1.9). Catalysed by acetyl-CoA C-acetyltransferase: FE240_08445.
  Formate + Tetrahydrofolate => 10-Formyltetrahydrofolate. Tetrahydrofolate + Formate + ATP <=> ADP + Orthophosphate + 10-Formyltetrahydrofolate (R00943, EC 6.3.4.3). Catalysed by formate--tetrahydrofolate ligase: FE240_09830.
  10-Formyltetrahydrofolate => 5,10-Methenyltetrahydrofolate. 5,10-Methenyltetrahydrofolate + H2O <=> 10-Formyltetrahydrofolate + H+ (R01655, EC 3.5.4.9). Catalysed by methylenetetrahydrofolate dehydrogenase (NADP+) / methenyltetrahydrofolate cyclohydrolase: folD (FE240_05470).
  5,10-Methenyltetrahydrofolate => 5,10-Methylenetetrahydrofolate. 5,10-Methylenetetrahydrofolate + NADP+ <=> 5,10-Methenyltetrahydrofolate + NADPH (R01220, EC 1.5.1.5). Catalysed by methylenetetrahydrofolate dehydrogenase (NADP+) / methenyltetrahydrofolate cyclohydrolase: folD.
  5,10-Methylenetetrahydrofolate => 5-Methyltetrahydrofolate. 5-Methyltetrahydrofolate + NAD+ <=> 5,10-Methylenetetrahydrofolate + NADH + H+ (R07168, EC 1.5.1.54). Catalysed by methylenetetrahydrofolate reductase (NADH): metF (FE240_15805).
  Acetate => Acetyl-CoA. ATP + Acetate + CoA <=> AMP + Diphosphate + Acetyl-CoA (R00235, EC 6.2.1.1). Catalysed by acetyl-CoA synthetase: acs (FE240_04140).

This pathway is Carbon fixation pathways in prokaryotes - Aeromonas simiae.
KEGG pathway asim00720
Class: Metabolism > Energy metabolism

## Modules complete in this genome
  Phosphate acetyltransferase-acetate kinase pathway, acetyl-CoA => acetate (M00579)
